Photosynthesis > photophosphorylation > photosystem II > assembly > assembly factor (RBD1)
Oryza sativa Kitaake, MapMan bin assignment (PLAZA 5.0)

Identifier: 1.1.1.3.15
Parent bin: Photosynthesis > photophosphorylation > photosystem II > assembly

Genes assigned to this bin (1):
- OsKitaake08g112700
